Fatty acid beta-oxidation in Alteromonas pelagimontana

Class: Lipid metabolism. Proteins placed by automatic annotation (unreviewed entries).

Member: long-chain-acyl-CoA dehydrogenase (EC 1.3.8.8); medium-chain acyl-CoA dehydrogenase (EC 1.3.8.7). Genes: CA267_000510 (A0A6M4M824), CA267_014880 (A0A6M4MG75)
  a long-chain 2,3-saturated fatty acyl-CoA + oxidized [electron-transfer flavoprotein] + H(+) = a long-chain (2E)-enoyl-CoA + reduced [electron-transfer flavoprotein] [RHEA:17721]
  a medium-chain 2,3-saturated fatty acyl-CoA + oxidized [electron-transfer flavoprotein] + H(+) = a medium-chain (2E)-enoyl-CoA + reduced [electron-transfer flavoprotein] [RHEA:14477]
Member: acetyl-CoA C-acyltransferase (EC 2.3.1.16). Genes: fadA (CA267_006370, A0A6M4MB89), fadI (CA267_003230, A0A6M4MBE1)
  an acyl-CoA + acetyl-CoA = a 3-oxoacyl-CoA + CoA [RHEA:21564]
Member: 3-hydroxyacyl-CoA dehydrogenase (EC 1.1.1.35). Genes: fadJ (CA267_003225, A0A6M4M9N9), fadB (CA267_006365, A0A6M4MB62)
  a (3S)-3-hydroxyacyl-CoA + NAD(+) = a 3-oxoacyl-CoA + NADH + H(+) [RHEA:22432]
